Pathway: Phosphonate and phosphinate metabolism - Neobacillus cucumis
KEGG pathway ncm00440
Organism: Neobacillus cucumis (Prokaryotes > Bacteria > Bacilli > Neobacillus)
The steps and any description are KEGG's general ones. This genome's genes are matched to them by orthology.
Only part of this genome's gene assignments is listed here.
Class: Metabolism > Metabolism of other amino acids

Natural products containing carbon-phosphorous bonds, so-called C-P compounds, are derivatives of phosphonate and phosphinate with substitution of alkyl group for hydrogen of phosphorus-hydrogen bonds. C-P compounds have been found in many organisms, but only protists and bacteria, mostly Actinobacteria, have biosynthetic capacity. A common reaction in the biosynthetic pathway is C-P bond forming reaction from phosphoenolpyruvate (PEP) to phosphonopyruvate (PnPy) catalyzed by PEP phosphomutase. 2-Aminoethylphosphonate (AEP) is the most abundant C-P compound in the natural world. AEP derivatives include phosphonoprotein, phosphonoglycan, and phosphonolipid. Other known C-P compounds are bioactive substances used in medicine (antibiotics) and agriculture (herbicide) such as fosfomycin, FR-33289, rhizocticin, and bialaphos.

## Reactions
* Phosphonoacetaldehyde => Acetaldehyde. Phosphonoacetaldehyde + H2O <=> Acetaldehyde + Orthophosphate (R00747, EC 3.11.1.1). Catalysed by phosphonoacetaldehyde hydrolase: QNK12_17475.
* 2-Aminoethylphosphonate => Phosphonoacetaldehyde. 2-Aminoethylphosphonate + Pyruvate <=> Phosphonoacetaldehyde + L-Alanine (R04152, EC 2.6.1.37). Catalysed by 2-aminoethylphosphonate-pyruvate transaminase: phnW (QNK12_17495).
* (1R)-(2-Amino-1-hydroxyethyl)phosphonate => Phosphonoacetaldehyde. (1R)-(2-Amino-1-hydroxyethyl)phosphonate <=> Phosphonoacetaldehyde + Ammonia (R13195, EC 4.3.1.33). Catalysed by (R)-1-hydroxy-2-aminoethylphosphonate ammonia-lyase: QNK12_17440.
